Riboflavin biosynthesis in Pirellula staleyi DSM 6068

Class: Cofactor biosynthesis. Proteins placed by automatic annotation (unreviewed entries).

Sub-pathway: 2-hydroxy-3-oxobutyl phosphate from D-ribulose 5-phosphate
Step 1 of 1: 3,4-dihydroxy-2-butanone-4-phosphate synthase (EC 4.1.99.12); GTP cyclohydrolase II (EC 3.5.4.25). Genes: ribA (Psta_2110, D2R1R5)
  D-ribulose 5-phosphate = (2S)-2-hydroxy-3-oxobutyl phosphate + formate + H(+) [RHEA:18457]
  GTP + 4 H2O = 2,5-diamino-6-hydroxy-4-(5-phosphoribosylamino)-pyrimidine + formate + 2 phosphate + 3 H(+) [RHEA:23704]

Sub-pathway: 5-amino-6-(D-ribitylamino)uracil from GTP
Step 2 of 4: diaminohydroxyphosphoribosylaminopyrimidine deaminase (EC 3.5.4.26); 5-amino-6-(5-phosphoribosylamino)uracil reductase (EC 1.1.1.193). Genes: Psta_1878 (D2QZR9)
  2,5-diamino-6-hydroxy-4-(5-phosphoribosylamino)-pyrimidine + H2O + H(+) = 5-amino-6-(5-phospho-D-ribosylamino)uracil + NH4(+) [RHEA:21868]
  5-amino-6-(5-phospho-D-ribitylamino)uracil + NADP(+) = 5-amino-6-(5-phospho-D-ribosylamino)uracil + NADPH + H(+) [RHEA:17845]

Sub-pathway: riboflavin from 2-hydroxy-3-oxobutyl phosphate and 5-amino-6-(D-ribitylamino)uracil
Step 1 of 2: 6,7-dimethyl-8-ribityllumazine synthase (EC 2.5.1.78). Genes: ribH (Psta_4563, D2R702)
  (2S)-2-hydroxy-3-oxobutyl phosphate + 5-amino-6-(D-ribitylamino)uracil = 6,7-dimethyl-8-(1-D-ribityl)lumazine + phosphate + 2 H2O + H(+) [RHEA:26152]
